Heme O biosynthesis in Corallococcus interemptor

Class: Porphyrin-containing compound metabolism. Proteins placed by automatic annotation (unreviewed entries).

Sub-pathway: heme O from protoheme
Step 1 of 1: heme o synthase (EC 2.5.1.141). Genes: cyoE (D7X96_38710, A0A3A8PXK0)
  heme b + (2E,6E)-farnesyl diphosphate + H2O = Fe(II)-heme o + diphosphate [RHEA:28070]
